Protoporphyrin-IX biosynthesis in Mesobacillus boroniphilus JCM 21738

Class: Porphyrin-containing compound metabolism. Proteins placed by automatic annotation (unreviewed entries).

Sub-pathway: 5-aminolevulinate from L-glutamyl-tRNA(Glu)
Step 1 of 2: glutamyl-tRNA reductase (EC 1.2.1.70). Genes: hemA (JCM21738_663, W4RKA4)
  (S)-4-amino-5-oxopentanoate + tRNA(Glu) + NADP(+) = L-glutamyl-tRNA(Glu) + NADPH + H(+) [RHEA:12344]
Step 2 of 2: glutamate-1-semialdehyde 2,1-aminomutase (EC 5.4.3.8). Genes: hemL (JCM21738_657, W4RJD5), hemL (JCM21738_3334, W4RQQ8)
  (S)-4-amino-5-oxopentanoate = 5-aminolevulinate [RHEA:14265]

Sub-pathway: coproporphyrinogen-III from 5-aminolevulinate
Step 1 of 4: porphobilinogen synthase (EC 4.2.1.24). Genes: JCM21738_658 (W4RKA0)
  2 5-aminolevulinate = porphobilinogen + 2 H2O + H(+) [RHEA:24064]
Step 3 of 4: uroporphyrinogen-III synthase (EC 4.2.1.75). Genes: JCM21738_659 (W4RHT3)
  hydroxymethylbilane = uroporphyrinogen III + H2O [RHEA:18965]
